Organism: Parashewanella spongiae. Proteins placed by automatic annotation (unreviewed entries).

Sub-pathway: phenylpyruvate from prephenate
Step 1 of 1: prephenate dehydratase (EC 4.2.1.51). Genes: D5R81_09990 (A0A3A6U1H7)
  prephenate + H(+) = 3-phenylpyruvate + CO2 + H2O [RHEA:21648]

Pathway: L-phenylalanine biosynthesis (amino-acid biosynthesis) in Parashewanella spongiae.
